MapMan bin: RNA processing > mRNA silencing > miRNA pathway > miRNA degradation > uridylyltransferase (URT1)
Species: Chenopodium quinoa
Database: MapMan bin assignment (MapMan store resource 546)
Identifier: 16.5.2.3.2
Parent bin: RNA processing > mRNA silencing > miRNA pathway > miRNA degradation

Genes assigned to this bin (2):
- aur62004260-ra
- aur62042747-ra
